Glycerophospholipid metabolism in Roseovarius gaetbuli

Class: Membrane lipid metabolism. Proteins placed by automatic annotation (unreviewed entries).

Member: glycerol-3-phosphate dehydrogenase [NAD(P)(+)] (EC 1.1.1.94); glycerol-3-phosphate dehydrogenase (NAD(+)) (EC 1.1.1.8). Genes: gpsA (ROG8370_03274, A0A1X7A3B1)
  sn-glycerol 3-phosphate + NAD(+) = dihydroxyacetone phosphate + NADH + H(+) [RHEA:11092]
  sn-glycerol 3-phosphate + NADP(+) = dihydroxyacetone phosphate + NADPH + H(+) [RHEA:11096]
